Phosphotransferase system (PTS) - Finegoldia magna
KEGG pathway fma02060
Organism: Finegoldia magna (Prokaryotes > Bacteria > other Bacillota > Finegoldia)
Genes are placed on KEGG's reference pathway by orthology. The organism may not use every step.
Class: Environmental Information Processing > Membrane transport

Interactions and regulation (reference wiring, genes placed by orthology):
  Key: -> activation, -| inhibition, => induced expression, =| repressed expression, --- binding, -+- dissociation, ..> indirect effect, -/- lost interaction, ... state change.
  FMG_1019 [ptsI] -> FMG_1020 [ptsH]/FMG_1226 [ptsH] (phosphorylation)
  FMG_1020 [ptsH]/FMG_1226 [ptsH] -> the complex of FMG_1538 [ulaA] + FMG_1540 [ulaC] + FMG_1539 [ulaB] (phosphorylation)
  The complex of FMG_1538 [ulaA] + FMG_1540 [ulaC] + FMG_1539 [ulaB] is linked to L-Ascorbate 6-phosphate (relation type not given)
  FMG_1020 [ptsH]/FMG_1226 [ptsH] -> FMG_1284 [fruA] (phosphorylation)
  FMG_1285 [fruK] is linked to beta-D-Fructose 1,6-bisphosphate (relation type not given)
  Ascorbate is linked to the complex of FMG_1538 [ulaA] + FMG_1540 [ulaC] + FMG_1539 [ulaB] (relation type not given)

Genes:
  FMG_1019: phosphoenolpyruvate-protein phosphotransferase [K08483; EC 2.7.3.9]
  FMG_1020: phosphotransferase system HPr enzyme [K02784]
  FMG_1226: phosphocarrier protein [K02784]
  FMG_1540: putative phosphotransferase system IIA component [K02821; EC 2.7.1.194]
  FMG_1539: putative PTS enzyme IIB component [K02822; EC 2.7.1.194]
  FMG_1538: conserved hypothetical protein [K03475]
  FMG_1284: PTS system, fructose-specific enzyme II [K02770; EC 2.7.1.202]
  FMG_1285: fructose-1-phosphate kinase [K00882; EC 2.7.1.56]
